Path2Models BMID000000140898: N-Glycan biosynthesis
Organism: Anabaena variabilis (strain ATCC 29413 / PCC 7937)
1 reaction and 6 genes.
The model assigns no subsystems; reactions are grouped by the KEGG pathway of their KEGG reaction, so a group may be only a fragment of its pathway. Arrows are two-way because the pipeline did not curate directions.

- H(+) + GDP-alpha-D-mannose + Dolichyl phosphate ⇌ Dolichyl phosphate D-mannose + GDP(2-) in the intracellular. GDPmannose:dolichyl-phosphate O-beta-D-mannosyltransferase (EC 2.4.1.83), encoded by Ava_0022 or Ava_0778 or Ava_1512 or Ava_2346 or Ava_3351 or Ava_3397.

Genes: Ava_0022, Ava_0778, Ava_1512, Ava_2346, Ava_3351, Ava_3397